Organism: Dichanthelium oligosanthes
Source: PlantRegMap
Method: promoter motif matches that lie in conserved elements or pass the FunTFBS conservation filter

Targets with a functional binding site (FunTFBS) (11):
Do001668.1, Do002074.1, Do004393.1, Do008024.1, Do008647.1, Do010625.1, Do016551.1, Do018456.1, Do018470.1, Do023663.1, Do028264.1

Targets with a motif in a conserved element (23):
Do000263.1, Do000312.1, Do001716.1, Do005862.1, Do006692.1, Do006756.1, Do006761.1, Do008757.1, Do010967.1, Do011002.1, Do011138.1, Do011139.1, Do013004.1, Do016448.1, Do018596.1, Do019884.1, Do021147.1, Do022422.1, Do022460.1, Do024224.1, Do024900.1, Do027557.1, Do028533.1

Regulon: Do006542.1 targets
